Organism: Alkalibacterium kapii. Proteins placed by automatic annotation (unreviewed entries).

Sub-pathway: protein N(6)-(lipoyl)lysine from lipoate
Step 1 of 2: lipoate--protein ligase (EC 6.3.1.20). Genes: lplA-2 (AKA01nite_10510, A0A511AT94)
  L-lysyl-[lipoyl-carrier protein] + (R)-lipoate + ATP = N(6)-[(R)-lipoyl]-L-lysyl-[lipoyl-carrier protein] + AMP + diphosphate + H(+) [RHEA:49288]

Pathway: protein lipoylation via exogenous pathway (protein modification) in Alkalibacterium kapii.
